Folate Metabolism in Seinonella peptonophila DSM 44666
Subsystem of EMBL GEMs Seinonella peptonophila DSM 44666, a genome-scale metabolic model of Seinonella peptonophila DSM 44666. It holds 8 reactions and 7 genes.
The model file names no subsystems; reactions are grouped by the subsystem or pathway that their identifiers have in BiGG, VMH, KEGG or MetaCyc, so a group may be only a fragment of its pathway.

- 2-Amino-4-hydroxy-6-(erythro-1,2,3-trihydroxypropyl)dihydropteridine triphosphate + 3 H2O → Dihydroneopterin + 2 H+ + 3 Phosphate in the cytosol. Alkaline phosphatase  Dihydroneopterin (EC 3.1.3.1), encoded by WP_084731445.1.
- Glycolaldehyde + H2O + NAD+ → Glycolate + 2 H+ + NADH in the cytosol. Glycolaldehyde dehydrogenase (EC 1.2.1.21), encoded by WP_073154999.1.
- ATP + 2 Amino 4 hydroxy 6 hydroxymethyl 7 8 dihydropteridine → AMP + H+ + 2 Amino 4 hydroxy 6 hydroxymethyl 7 8 dihydropteridine diphosphate in the cytosol. 2-amino-4-hydroxy-6-hydroxymethyldihydropteridine diphosphokinase, encoded by WP_073155126.1.
- 4-Aminobenzoate + 2 Amino 4 hydroxy 6 hydroxymethyl 7 8 dihydropteridine diphosphate → Dihydropteroate + Diphosphate in the cytosol. Dihydropteroate synthase (EC 2.5.1.15), encoded by WP_084731533.1.
- 5,10-Methylenetetrahydrofolate + NADP+ ⇌ 5,10-Methenyltetrahydrofolate + NADPH in the cytosol. Methylenetetrahydrofolate dehydrogenase (NADP) (EC 1.5.1.5), encoded by WP_073154522.1.
- H2O + 5,10-Methenyltetrahydrofolate ⇌ 10-Formyltetrahydrofolate + H+ in the cytosol. Methenyltetrahydrofolate cyclohydrolase (EC 3.5.4.9), encoded by WP_073154522.1.
- 10-Formyltetrahydrofolate + H2O → Formate + H+ + 5,6,7,8-Tetrahydrofolate in the cytosol. Formyltetrahydrofolate deformylase (EC 3.5.1.10), encoded by WP_073154655.1.
- 2 H+ + 5,10-Methylenetetrahydrofolate + NADPH → 5-Methyltetrahydrofolate + NADP+ in the cytosol. 5 10 methylenetetrahydrofolatereductase  NADPH (EC 1.5.1.20), encoded by WP_073155478.1.

Genes: WP_084731445.1, WP_084731533.1, WP_073154655.1, WP_073154999.1, WP_073155126.1, WP_073154522.1, WP_073155478.1